Histidine biosynthesis in Fluviibacter phosphoraccumulans ICHIAU1

Genome GCF_009938305.1 (Betaproteobacteria); 10 of 11 orthologous groups present.

- PrsA, Phosphoribosylpyrophosphate synthetase (COG0462; EC 2.7.6.1): ICHIAU1_RS04125 (WP_162050685.1, 316 aa)
  D-ribose 5-phosphate + ATP = 5-phospho-alpha-D-ribose 1-diphosphate + AMP + H(+)
- HisG, ATP phosphoribosyltransferase (COG0040; EC 2.4.2.17): ICHIAU1_RS11090 (WP_162050891.1, 214 aa)
  1-(5-phospho-beta-D-ribosyl)-ATP + diphosphate = 5-phospho-alpha-D-ribose 1-diphosphate + ATP
- HisI2, Phosphoribosyl-ATP pyrophosphohydrolase (COG0140; EC 3.6.1.31): ICHIAU1_RS11040 (WP_162049440.1, 109 aa)
  1-(5-phospho-beta-D-ribosyl)-ATP + H2O = 1-(5-phospho-beta-D-ribosyl)-5'-AMP + diphosphate + H(+)
- HisI1, Phosphoribosyl-AMP cyclohydrolase (COG0139; EC 3.5.4.19): ICHIAU1_RS11045 (WP_162049439.1, 134 aa)
  1-(5-phospho-beta-D-ribosyl)-5'-AMP + H2O = 1-(5-phospho-beta-D-ribosyl)-5-[(5-phospho-beta-D-ribosylamino)methylideneamino]imidazole-4-carboxamide
- HisA, Phosphoribosylformimino-5-aminoimidazole carboxamide ribonucleotide (ProFAR) isomerase (COG0106; EC 5.3.1.16): ICHIAU1_RS11055 (WP_162049437.1, 254 aa)
  1-(5-phospho-beta-D-ribosyl)-5-[(5-phospho-beta-D-ribosylamino)methylideneamino]imidazole-4-carboxamide = 5-[(5-phospho-1-deoxy-D-ribulos-1-ylimino)methylamino]-1-(5-phospho-beta-D-ribosyl)imidazole-4-carboxamide
- HisF, Imidazole glycerol-phosphate, synthase subunit (COG0107; EC 4.3.2.10): ICHIAU1_RS11050 (WP_162049438.1, 252 aa)
  5-[(5-phospho-1-deoxy-D-ribulos-1-ylimino)methylamino]-1-(5-phospho-beta-D-ribosyl)imidazole-4-carboxamide + L-glutamine = D-erythro-1-(imidazol-4-yl)glycerol 3-phosphate + 5-amino-1-(5-phospho-beta-D-ribosyl)imidazole-4-carboxamide + L-glutamate + H(+)
- HisH, Imidazole glycerol-phosphate synthase, glutamine amidotransferase subunit (COG0118; EC 4.3.2.10): ICHIAU1_RS11060 (WP_162049436.1, 215 aa)
  5-[(5-phospho-1-deoxy-D-ribulos-1-ylimino)methylamino]-1-(5-phospho-beta-D-ribosyl)imidazole-4-carboxamide + L-glutamine = D-erythro-1-(imidazol-4-yl)glycerol 3-phosphate + 5-amino-1-(5-phospho-beta-D-ribosyl)imidazole-4-carboxamide + L-glutamate + H(+)
- HisB2, Imidazole glycerol-phosphate dehydratase (COG0131; EC 4.2.1.19): ICHIAU1_RS11065 (WP_162049435.1, 195 aa)
  D-erythro-1-(imidazol-4-yl)glycerol 3-phosphate = 3-(imidazol-4-yl)-2-oxopropyl phosphate + H2O
- HisB1/GmhB, Histidinol phosphatase, HAD superfamily (COG0241; EC 3.1.3.15): ICHIAU1_RS04280 (WP_162050658.1, 183 aa)
  L-histidinol phosphate + H2O = L-histidinol + phosphate
- HisD, Histidinol dehydrogenase (COG0141; EC 1.1.1.23): ICHIAU1_RS11085 (WP_162049431.1, 432 aa)
  L-histidinol + 2 NAD(+) + H2O = L-histidine + 2 NADH + 3 H(+)
Not found in this genome: HIS2 (COG1387)
